CTP biosynthesis via de novo pathway in Copranaerobaculum intestinale

Class: Pyrimidine metabolism. Proteins placed by automatic annotation (unreviewed entries).

Sub-pathway: UDP from UMP (UMPK route)
Step 1 of 1: UMP kinase (EC 2.7.4.22). Genes: pyrH (GSF08_06565, A0A6N8U7T4)
  UMP + ATP = UDP + ADP [RHEA:24400]
